# Protein modification > phosphorylation > TKL protein kinase superfamily > protein kinase (LRR-I)

Organism: Helianthus annuus
Source: MapMan bin assignment (PLAZA 5.0)

Genes assigned to this bin (11):
HanXRQChr15g0464831, HanXRQChr11g0324421, HanXRQChr08g0233881, HanXRQChr04g0108151, HanXRQChr09g0262871, HanXRQChr17g0540091, HanXRQChr11g0349911, HanXRQChr01g0027291, HanXRQChr15g0489351, HanXRQChr14g0454611, HanXRQChr03g0076221

Identifier: 18.4.1.1
Parent bin: Protein modification > phosphorylation > TKL protein kinase superfamily
